Chromatin organisation > nucleosome remodeling > ISWI chromatin remodeling complexes > ISWI-CRA complex > component FHA
Glycine max, MapMan bin assignment (MapMan store resource 533)

Identifier: 12.4.2.3.3
Parent bin: Chromatin organisation > nucleosome remodeling > ISWI chromatin remodeling complexes > ISWI-CRA complex

Genes assigned to this bin (2):
- LOC100819026 (FHA domain-containing protein FHA2)
- LOC100787361 (FHA domain-containing protein FHA2)
